Organism: Kosakonia cowanii JCM 10956 = DSM 18146. Proteins placed by automatic annotation (unreviewed entries).

Member: ADP-glyceromanno-heptose 6-epimerase (EC 5.1.3.20). Genes: hldD (BWI95_08475, A0A807LCN1)
  ADP-D-glycero-beta-D-manno-heptose = ADP-L-glycero-beta-D-manno-heptose [RHEA:17577]
Member: D-glycero-beta-D-manno-heptose-7-phosphate kinase (EC 2.7.1.167); D-glycero-beta-D-manno-heptose 1-phosphate adenylyltransferase (EC 2.7.7.70). Genes: hldE (BWI95_06820, A0A807LEP9)
  D-glycero-beta-D-manno-heptose 7-phosphate + ATP = D-glycero-beta-D-manno-heptose 1,7-bisphosphate + ADP + H(+) [RHEA:27473]
  D-glycero-beta-D-manno-heptose 1-phosphate + ATP + H(+) = ADP-D-glycero-beta-D-manno-heptose + diphosphate [RHEA:27465]
Member: D-sedoheptulose-7-phosphate isomerase (EC 5.3.1.28). Genes: gmhA (BWI95_10330, A0A831E9T0)
  2 D-sedoheptulose 7-phosphate = D-glycero-alpha-D-manno-heptose 7-phosphate + D-glycero-beta-D-manno-heptose 7-phosphate [RHEA:27489]
Member: lipid IVA 3-deoxy-D-manno-octulosonic acid transferase (EC 2.4.99.12); (Kdo)-lipid IVA 3-deoxy-D-manno-octulosonic acid transferase (EC 2.4.99.13). Genes: BWI95_08410 (A0A807LBI1)
  lipid IVA (E. coli) + CMP-3-deoxy-beta-D-manno-octulosonate = alpha-Kdo-(2->6)-lipid IVA (E. coli) + CMP + H(+) [RHEA:28066]
  alpha-Kdo-(2->6)-lipid IVA (E. coli) + CMP-3-deoxy-beta-D-manno-octulosonate = alpha-Kdo-(2->4)-alpha-Kdo-(2->6)-lipid IVA (E. coli) + CMP + H(+) [RHEA:28062]
Other members. Genes: BWI95_08425 (A0A807LCM0)

Pathway: LPS core biosynthesis (bacterial outer membrane biogenesis) in Kosakonia cowanii JCM 10956 = DSM 18146.
